# Folate transport and metabolism - Shewanella baltica OS195
KEGG pathway sbn04981
Organism: Shewanella baltica OS195 (Prokaryotes > Bacteria > other Gammaproteobacteria > Shewanella)
Genes are placed on KEGG's reference pathway by orthology. The organism may not use every step.
Class: Organismal Systems > Digestive system

Genes
- Sbal195_3806: 5-formyltetrahydrofolate cyclo-ligase [K01934; EC 6.3.3.2]
- Sbal195_1074: Dihydrofolate reductase [K00287; EC 1.5.1.3]
- Sbal195_3305: Glycine hydroxymethyltransferase [K00600; EC 2.1.2.1]
- Sbal195_1265: Thymidylate synthase [K00560; EC 2.1.1.45]
- Sbal195_1007: methionine synthase [K00548; EC 2.1.1.13]
